L-homocysteine biosynthesis in Roseovarius mucosus

Class: Amino-acid biosynthesis. Proteins placed by automatic annotation (unreviewed entries).

Sub-pathway: L-homocysteine from S-adenosyl-L-homocysteine
Step 1 of 1: adenosylhomocysteinase (EC 3.13.2.1). Genes: ahcY (ROSMUCSMR3_02183, A0A1V0RPU5)
  S-adenosyl-L-homocysteine + H2O = L-homocysteine + adenosine [RHEA:21708]
